Organism: Cucumis sativus L.
Source: MapMan bin assignment (PLAZA 5.0)

Genes assigned to this bin (1):
- CsaV3_2G001190

MapMan bin: RNA biosynthesis > RNA polymerase II-dependent transcription > transcription co-activation > MEDIATOR complex > head module > component MED20
Identifier: 15.3.4.4.1.7
Parent bin: RNA biosynthesis > RNA polymerase II-dependent transcription > transcription co-activation > MEDIATOR complex > head module
